# Pinene, camphor and geraniol degradation - Hahella chejuensis
KEGG pathway hch00907
Organism: Hahella chejuensis (Prokaryotes > Bacteria > other Gammaproteobacteria > Hahella)
The steps and any description are KEGG's general ones. This genome's genes are matched to them by orthology.
Class: Metabolism > Metabolism of terpenoids and polyketides

[Reactions]
Geranoyl-CoA => 3-(4-Methylpent-3-en-1-yl)pent-2-enedioyl-CoA. ATP + Geranoyl-CoA + HCO3- <=> ADP + Orthophosphate + 3-(4-Methylpent-3-en-1-yl)pent-2-enedioyl-CoA (R03494, EC 6.4.1.5). Catalysed by geranyl-CoA carboxylase alpha subunit: HCH_05752; geranyl-CoA carboxylase beta subunit: HCH_05748.
3-(4-Methylpent-3-en-1-yl)pent-2-enedioyl-CoA => 3-Hydroxy-3-(4-methylpent-3-en-1-yl)glutaryl-CoA. 3-Hydroxy-3-(4-methylpent-3-en-1-yl)glutaryl-CoA <=> 3-(4-Methylpent-3-en-1-yl)pent-2-enedioyl-CoA + H2O (R03493, EC 4.2.1.57). Catalysed by isohexenylglutaconyl-CoA hydratase: HCH_05751.
3-Hydroxy-3-(4-methylpent-3-en-1-yl)glutaryl-CoA => 7-Methyl-3-oxo-6-octenoyl-CoA. 3-Hydroxy-3-(4-methylpent-3-en-1-yl)glutaryl-CoA <=> 7-Methyl-3-oxo-6-octenoyl-CoA + Acetate (R08090, EC 4.1.3.4). Catalysed by hydroxymethylglutaryl-CoA lyase: HCH_03947.
7-Methyl-3-oxo-6-octenoyl-CoA => 5-Methylhex-4-enoyl-CoA. 7-Methyl-3-oxo-6-octenoyl-CoA + CoA <=> 5-Methylhex-4-enoyl-CoA + Acetyl-CoA (R08091, EC 2.3.1.16). Catalysed by acetyl-CoA acyltransferase: HCH_04754.
(2E)-5-Methylhexa-2,4-dienoyl-CoA => 3-Hydroxy-5-methylhex-4-enoyl-CoA. (2E)-5-Methylhexa-2,4-dienoyl-CoA + H2O <=> 3-Hydroxy-5-methylhex-4-enoyl-CoA (R08093, EC 4.2.1.17). Catalysed by 3-hydroxyacyl-CoA dehydrogenase / enoyl-CoA hydratase / 3-hydroxybutyryl-CoA epimerase: fadB (HCH_02185), HCH_03409; 3-hydroxyacyl-CoA dehydrogenase / enoyl-CoA hydratase / 3-hydroxybutyryl-CoA epimerase / enoyl-CoA isomerase: HCH_04756.
3-Hydroxy-5-methylhex-4-enoyl-CoA => 5-Methyl-3-oxo-4-hexenoyl-CoA. 3-Hydroxy-5-methylhex-4-enoyl-CoA + NAD+ <=> 5-Methyl-3-oxo-4-hexenoyl-CoA + NADH + H+ (R08094, EC 1.1.1.35). Catalysed by 3-hydroxyacyl-CoA dehydrogenase / enoyl-CoA hydratase / 3-hydroxybutyryl-CoA epimerase: fadB, HCH_03409; 3-hydroxyacyl-CoA dehydrogenase / enoyl-CoA hydratase / 3-hydroxybutyryl-CoA epimerase / enoyl-CoA isomerase: HCH_04756.
5-Methyl-3-oxo-4-hexenoyl-CoA => 3-Methylcrotonyl-CoA. 5-Methyl-3-oxo-4-hexenoyl-CoA + CoA <=> 3-Methylcrotonyl-CoA + Acetyl-CoA (R08095, EC 2.3.1.16). Catalysed by acetyl-CoA acyltransferase: HCH_04754.
cis-2-Methyl-5-isopropylhexa-2,5-dienoyl-CoA => 3-Hydroxy-2,6-dimethyl-5-methylene-heptanoyl-CoA. cis-2-Methyl-5-isopropylhexa-2,5-dienoyl-CoA + H2O <=> 3-Hydroxy-2,6-dimethyl-5-methylene-heptanoyl-CoA (R06411, EC 4.2.1.17). Catalysed by 3-hydroxyacyl-CoA dehydrogenase / enoyl-CoA hydratase / 3-hydroxybutyryl-CoA epimerase: fadB, HCH_03409; 3-hydroxyacyl-CoA dehydrogenase / enoyl-CoA hydratase / 3-hydroxybutyryl-CoA epimerase / enoyl-CoA isomerase: HCH_04756.
trans-2-Methyl-5-isopropylhexa-2,5-dienoyl-CoA => 3-Hydroxy-2,6-dimethyl-5-methylene-heptanoyl-CoA. trans-2-Methyl-5-isopropylhexa-2,5-dienoyl-CoA + H2O <=> 3-Hydroxy-2,6-dimethyl-5-methylene-heptanoyl-CoA (R06412, EC 4.2.1.17). Catalysed by 3-hydroxyacyl-CoA dehydrogenase / enoyl-CoA hydratase / 3-hydroxybutyryl-CoA epimerase: fadB, HCH_03409; 3-hydroxyacyl-CoA dehydrogenase / enoyl-CoA hydratase / 3-hydroxybutyryl-CoA epimerase / enoyl-CoA isomerase: HCH_04756.
Links (R)-(+)-Citronellal and Citronellate. (R)-(+)-Citronellal + NAD+ + H2O <=> Citronellate + NADH + H+ (R08087, EC 1.2.1.-). Catalysed by citronellol/citronellal dehydrogenase: HCH_05746; citronellol/citronellal dehydrogenase: HCH_05753.
Citronellate => Citronellyl-CoA. Citronellate + CoA + ATP <=> Citronellyl-CoA + AMP + Diphosphate (R08088, EC 6.2.1.-). Catalysed by citronellyl-CoA synthetase: HCH_05754.
Citronellyl-CoA => Geranoyl-CoA. Citronellyl-CoA + Acceptor <=> Geranoyl-CoA + Reduced acceptor (R08089, EC 1.3.99.-). Catalysed by citronellyl-CoA dehydrogenase: HCH_05750.
Links (S)-(-)-Citronellal and Citronellate. (S)-(-)-Citronellal + NAD+ + H2O <=> Citronellate + NADH + H+ (R08096, EC 1.2.1.-). Catalysed by citronellol/citronellal dehydrogenase: HCH_05746; citronellol/citronellal dehydrogenase: HCH_05753.
Links beta-Citronellol and (R)-(+)-Citronellal. beta-Citronellol + NAD+ <=> (R)-(+)-Citronellal + NADH + H+ (R10125, EC 1.1.1.-). Catalysed by citronellol/citronellal dehydrogenase: HCH_05746; citronellol/citronellal dehydrogenase: HCH_05753.
Links (-)-Citronellol and (S)-(-)-Citronellal. (-)-Citronellol + NAD+ <=> (S)-(-)-Citronellal + NADH + H+ (R10126, EC 1.1.1.-). Catalysed by citronellol/citronellal dehydrogenase: HCH_05746; citronellol/citronellal dehydrogenase: HCH_05753.
